DNA replication in Phocaeicola vulgatus ATCC 8482

Class: Genetic information processing. Proteins placed by automatic annotation (unreviewed entries).

Member: ribonucleoside-diphosphate reductase (EC 1.17.4.1). Genes: BVU_3097 (A6L4W7), BVU_3098 (A6L4W8)
  a 2'-deoxyribonucleoside 5'-diphosphate + [thioredoxin]-disulfide + H2O = a ribonucleoside 5'-diphosphate + [thioredoxin]-dithiol [RHEA:23252]
